Pathway: MAPK signaling pathway - fly - Bombus affinis (rusty patched bumble bee)
KEGG pathway baff04013
Organism: Bombus affinis (rusty patched bumble bee) (Eukaryotes > Animals > Insects > Hymenoptera)
Genes are placed on KEGG's reference pathway by orthology. The organism may not use every step.
Class: Environmental Information Processing > Signal transduction

Interactions and regulation (reference wiring, genes placed by orthology):
vn activates Egfr.
Egfr activates Shc and dos.
Shc activates Sos.
Sos activates Ras85D.
Ras85D activates Raf.
Raf binds 14-3-3zeta.
Raf phosphorylates Dsor1.
Dsor1 phosphorylates rl.
rl inhibits cic, gro/126915739 [GRO]/126915740 [GRO] and aop by phosphorylation.
rl phosphorylates pnt.
pnt induces expression of 126921660 [PROX1].
gro/126915739 [GRO]/126915740 [GRO] represses expression of tll and 126924244 [HKB].
cic represses expression of tll and 126924244 [HKB].
aop represses expression of 126921660 [PROX1] and 126923394 [LZ].
126923394 [LZ] induces expression of 126921660 [PROX1].
126915318 [KEK1] inhibits Egfr.
vap inhibits Ras85D.
boss inhibits sev.
sev activates drk, dos and 126926515 [PTPN11].
drk activates dos and Sos.
126926515 [PTPN11] activates drk and dos.
RasGAP1 inhibits Ras85D.
mts dephosphorylates ksr and Raf.
ksr binds 14-3-3zeta.
msk activates rl.
emb inhibits aop.
126918775 [SIAH1] binds 126928265 [TBL1].
126918775 [SIAH1] activates eff.
eff inhibits ttk by ubiquitination.
ttk represses expression of 126923394 [LZ].
Src42A phosphorylates Dok.
Src64B phosphorylates Dok.
Btk29A phosphorylates Dok.
126916061 [RREB1] inhibits the complex of Jra + kay.
The complex of Jra + kay induces expression of 126926263 [BMP4], 126925273 [PFN] and 126921856 [DUSP10].
126921856 [DUSP10] inhibits bsk by dephosphorylation.
bsk phosphorylates Jra.
bsk inhibits aop by phosphorylation.
aop represses expression of 126926263 [BMP4], 126925273 [PFN] and 126921856 [DUSP10].
Jra binds kay.
egr activates wgn.
wgn activates 126914697 [TRAF6].
126914697 [TRAF6] binds 126922138 [MAP3K7].
126922138 [MAP3K7] phosphorylates 126916776 [MAP2K7] and Mkk4.
Mkk4 phosphorylates bsk.
126916776 [MAP2K7] phosphorylates bsk.
Mtl/Rac1/126914568 [RAC1] activates msn and 126917602 [MAP3K9].
msn phosphorylates 126917602 [MAP3K9] and 126922138 [MAP3K7].
msn binds 126914697 [TRAF6].
126917602 [MAP3K9] phosphorylates 126916776 [MAP2K7].
126922070 [PPM1B] inhibits 126917602 [MAP3K9] and 126922138 [MAP3K7] by dephosphorylation.
Cka binds bsk, 126916776 [MAP2K7], Jra and kay.
CYLD activates 126914697 [TRAF6].
Tab2 binds 126914697 [TRAF6] and 126922138 [MAP3K7].
Mekk1 phosphorylates lic.
lic phosphorylates 126924699 [P38].
126924699 [P38] phosphorylates Atf-2 and Mef2.
126924699 [P38] indirectly induces expression of bi.
Atf-2 induces expression of Duox.
Mef2 induces expression of Sod2.
Ask1 phosphorylates lic.
126922138 [MAP3K7] phosphorylates lic.
126917602 [MAP3K9] phosphorylates lic.
126926263 [BMP4] activates tkv.
tkv acts indirectly on 126924699 [P38].

Genes:
tsl (126915848): torso-like protein [K12377]
fs(1)M3 (126919200): uncharacterized protein LOC126919200 [K20227]
fs(1)N (126920268): uncharacterized protein LOC126920268 [K20228]
aos (126915127): protein giant-lens isoform X1 [K02104]
vn (126925010): uncharacterized protein LOC126925010 isoform X1 [K16690]
Egfr (126915532): epidermal growth factor receptor isoform X1 [K04361; EC 2.7.10.1]
126915318: leucine-rich repeat-containing protein 24-like [K20230]
boss (126924115): protein bride of sevenless isoform X1 [K04623]
sev (126919090): proto-oncogene tyrosine-protein kinase ROS isoform X1 [K05088; EC 2.7.10.1]
Shc (126917569): SHC-transforming protein 1 [K06279]
drk (126923508): growth factor receptor-bound protein 2 [K04364]
dos (126918892): GRB2-associated-binding protein 2 isoform X1 [K20231]
126926515: tyrosine-protein phosphatase corkscrew isoform X1 [K07293; EC 3.1.3.48]
Sos (126921298): protein son of sevenless isoform X1 [K03099]
Ras85D (126918679): ras-like protein 1 [K07827]
vap (126918672): ras GTPase-activating protein 1 isoform X1 [K04352]
RasGAP1 (126923695): ras GTPase-activating protein 3 isoform X1 [K12380]
Raf (126916201): raf homolog serine/threonine-protein kinase Raf [K04365; EC 2.7.11.1]
14-3-3zeta (126928767): 14-3-3 protein zeta isoform X1 [K16197]
mts (126914977): serine/threonine-protein phosphatase 2A catalytic subunit alpha isoform [K04382; EC 3.1.3.16]
ave (126921144): protein aveugle [K28209]
ksr (126916977): kinase suppressor of Ras 2 [K18529; EC 2.7.11.1]
Dsor1 (126917747): dual specificity mitogen-activated protein kinase kinase dSOR1 [K04368; EC 2.7.12.2]
rl (126916004): mitogen-activated protein kinase 1 [K04371; EC 2.7.11.24]
msk (126919722): importin-7 [K20223]
cic (126918514): putative transcription factor capicua isoform X1 [K20225]
tll (126914136): nuclear receptor subfamily 2 group E member 1-like [K08545]
gro (126915406): protein groucho isoform X1 [K04497]
126915739: protein groucho-like [K04497]
126915740: protein groucho-like isoform X1 [K04497]
126924244: zinc finger and SCAN domain-containing protein 31-like isoform X1 [K12379]
pnt (126928922): ETS-like protein pointed isoform X1 [K02678]
aop (126925995): ets DNA-binding protein pokkuri [K03211]
emb (126919721): exportin-1 [K14290]
ttk (126916147): protein tramtrack, alpha isoform isoform X1 [K09237]
126918775: E3 ubiquitin-protein ligase SIAH1-like [K04506; EC 2.3.2.27]
126928265: F-box-like/WD repeat-containing protein TBL1XR1 [K04508]
eff (126914164): ubiquitin-conjugating enzyme E2-17 kDa [K06689; EC 2.3.2.23]
126923394: runt-related transcription factor 3-like isoform X1 [K20214]
126921660: homeobox protein prospero isoform X1 [K20211]
egr (126918101): protein eiger isoform X1 [K16678]
wgn (126926002): tumor necrosis factor receptor superfamily member wengen [K16679]
Dok (126924397): docking protein 1 [K20234]
Src42A (126920185): tyrosine-protein kinase Src42A isoform X1 [K08892; EC 2.7.10.2]
Src64B (126928751): tyrosine-protein kinase Src64B isoform X1 [K05704; EC 2.7.10.2]
Btk29A (126926426): tyrosine-protein kinase Btk29A [K07364; EC 2.7.10.2]
msn (126928708): serine/threonine-protein kinase mig-15 isoform X1 [K08840; EC 2.7.11.1]
126914568: ras-like GTP-binding protein RhoL isoform X1 [K04392]
Mtl (126914761): ras-related C3 botulinum toxin substrate 1 [K04392]
Rac1 (126926009): ras-related protein Rac1 [K04392]
126914697: TNF receptor-associated factor 6-like isoform X1 [K03175; EC 2.3.2.27]
CYLD (126917122): ubiquitin carboxyl-terminal hydrolase CYLD isoform X1 [K08601; EC 3.4.19.12]
Tab2 (126923182): TGF-beta-activated kinase 1 and MAP3K7-binding protein 2-like isoform X1 [K04404]
126917602: mitogen-activated protein kinase kinase kinase 10-like isoform X1 [K04417; EC 2.7.11.25]
126922138: mitogen-activated protein kinase kinase kinase 7-like [K04427; EC 2.7.11.25]
126922070: protein phosphatase 1B-like isoform X1 [K04461; EC 3.1.3.16]
126916776: dual specificity mitogen-activated protein kinase kinase hemipterous-like [K04431; EC 2.7.12.2]
Mkk4 (126917260): dual specificity mitogen-activated protein kinase kinase 4 [K04430; EC 2.7.12.2]
bsk (126916289): uncharacterized protein LOC126916289 isoform X1 [K04440; EC 2.7.11.24]
Cka (126928920): striatin [K17608]
Jra (126920213): transcription factor Jun [K04448]
kay (126921623): transcription factor kayak isoform X1 [K09031]
126916061: ras-responsive element-binding protein 1 isoform X1 [K20210]
126926263: protein decapentaplegic-like [K04662]
126925273: profilin [K05759]
126921856: dual specificity protein phosphatase 10 isoform X1 [K20216; EC 3.1.3.16, 3.1.3.48]
tkv (126922992): bone morphogenetic protein receptor type-1B isoform X1 [K13578; EC 2.7.11.30]
Mekk1 (126928997): mitogen-activated protein kinase kinase kinase 4 [K04428; EC 2.7.11.25]
Ask1 (126924162): mitogen-activated protein kinase kinase kinase 15 isoform X1 [K04426; EC 2.7.11.25]
lic (126923194): dual specificity mitogen-activated protein kinase kinase 3 isoform X1 [K04432; EC 2.7.12.2]
126924699: mitogen-activated protein kinase p38b-like isoform X1 [K04441; EC 2.7.11.24]
Atf-2 (126922707): cyclic AMP-dependent transcription factor ATF-2 isoform X1 [K04450]
Duox (126916062): dual oxidase isoform X1 [K13411; EC 1.6.3.1, 1.11.1.-]
bi (126924840): optomotor-blind protein isoform X1 [K10176]
Mef2 (126924683): myocyte-specific enhancer factor 2 isoform X1 [K09260]
Sod2 (126917583): superoxide dismutase [Mn], mitochondrial [K04564; EC 1.15.1.1]
